Cell cycle organisation > cell cycle control > regulation > MuvB/DREAM regulatory complexes > component LIN52-like
Magnolia biondii, MapMan bin assignment (PLAZA 5.0)

Identifier: 13.1.2.1.2
Parent bin: Cell cycle organisation > cell cycle control > regulation > MuvB/DREAM regulatory complexes

Genes assigned to this bin (1):
- MBI08_g12714_MAGBIO
